A KEGG organism pathway
Organism: Aeromonas sanarellii (Prokaryotes > Bacteria > other Gammaproteobacteria > Aeromonas)
Projected from a reference pathway through KEGG orthologs, so not all of it need apply to this organism.

Interactions and regulation (reference wiring, genes placed by orthology)
KXJ75_13685 [MMAB]/KXJ75_23460 [MMAB] activates Cob(II)alamin by binding.

Genes
KXJ75_13685: cob(I)yrinic acid a,c-diamide adenosyltransferase [K00798; EC 2.5.1.17]
KXJ75_23460: ATP--cob(I)alamin adenosyltransferase [K00798; EC 2.5.1.17]
metH (KXJ75_01925): methionine synthase [K00548; EC 2.1.1.13]

This pathway is Cobalamin transport and metabolism - Aeromonas sanarellii.
KEGG pathway asaa04980
Class: Organismal Systems > Digestive system
